L-proline degradation into L-glutamate in Halopolyspora algeriensis

Class: Amino-acid degradation. Proteins placed by automatic annotation (unreviewed entries).

Sub-pathway: L-glutamate from L-proline
Step 1 of 2: proline dehydrogenase (EC 1.5.5.2). Genes: DFQ14_10574 (A0A368VWN4)
  L-proline + a quinone = (S)-1-pyrroline-5-carboxylate + a quinol + H(+) [RHEA:23784]
Step 2 of 2: L-glutamate gamma-semialdehyde dehydrogenase (EC 1.2.1.88). Genes: DFQ14_10573 (A0A368VSI3)
  L-glutamate 5-semialdehyde + NAD(+) + H2O = L-glutamate + NADH + 2 H(+) [RHEA:30235]
